L-glutamate degradation IX (via 4-aminobutanoate)

Organism: Aquilegia coerulea
Source: AcoeruleaCyc enzyme list, placed on PMN pathways by enzyme name (computationally predicted pathway/genome database)

Identifier: PWY0-1305
Synonyms: glutamate dependent acid resistance; L-glutamate degradation IX (via 4-aminobutyrate)
Pathway class: Acid Resistance; L-glutamate Degradation
Evidence in the reference record: experimental

Reactions in order:
1. L-glutamate + H+ => 4-aminobutanoate + CO2 (EC 4.1.1.15; GLUTDECARBOX-RXN)
   enzyme: glutamate decarboxylase A, encoded by Aqcoe3G422600, Aqcoe3G423000, Aqcoe3G425000, Aqcoe3G425100, Aqcoe3G424700

Genes (5): Aqcoe3G422600, Aqcoe3G423000, Aqcoe3G425000, Aqcoe3G425100, Aqcoe3G424700
